A KEGG organism pathway
Organism: Natrinema longum (Prokaryotes > Archaea > Methanobacteriota > Natrinema)
Projected from a reference pathway through KEGG orthologs, so not all of it need apply to this organism.

[Reaction sequence 1]
1. 3-Methyl-2-oxobutanoic acid => 2-Dehydropantoate. 5,10-Methylenetetrahydrofolate + 3-Methyl-2-oxobutanoic acid + H2O <=> Tetrahydrofolate + 2-Dehydropantoate (R01226, EC 2.1.2.11). Catalysed by 3-methyl-2-oxobutanoate hydroxymethyltransferase: panB (J0X27_02940).
2. 2-Dehydropantoate <=> (R)-Pantoate. (R)-Pantoate + NADP+ <=> 2-Dehydropantoate + NADPH + H+ (R02472, EC 1.1.1.169). Catalysed by 2-dehydropantoate 2-reductase: J0X27_08820.
3. (R)-Pantoate => (R)-4-Phosphopantoate. ATP + (R)-Pantoate <=> ADP + (R)-4-Phosphopantoate (R09378, EC 2.7.1.169). Catalysed by pantoate kinase: J0X27_05160.
4. (R)-4-Phosphopantoate => D-4'-Phosphopantothenate. ATP + (R)-4-Phosphopantoate + beta-Alanine <=> AMP + Diphosphate + D-4'-Phosphopantothenate (R09379, EC 6.3.2.36). Catalysed by 4-phosphopantoate---beta-alanine ligase: J0X27_05165.
5. D-4'-Phosphopantothenate => (R)-4'-Phosphopantothenoyl-L-cysteine. CTP + D-4'-Phosphopantothenate + L-Cysteine <=> CMP + Diphosphate + (R)-4'-Phosphopantothenoyl-L-cysteine (R04231, EC 6.3.2.5). Catalysed by phosphopantothenoylcysteine decarboxylase / phosphopantothenate---cysteine ligase: coaBC (J0X27_03995).
6. (R)-4'-Phosphopantothenoyl-L-cysteine => Pantetheine 4'-phosphate. (R)-4'-Phosphopantothenoyl-L-cysteine <=> Pantetheine 4'-phosphate + CO2 (R03269, EC 4.1.1.36). Catalysed by phosphopantothenoylcysteine decarboxylase / phosphopantothenate---cysteine ligase: coaBC.
7. Pantetheine 4'-phosphate <=> Dephospho-CoA. ATP + Pantetheine 4'-phosphate <=> Diphosphate + Dephospho-CoA (R03035, EC 2.7.7.3). Catalysed by pantetheine-phosphate adenylyltransferase: J0X27_01770, J0X27_13105.
8. Dephospho-CoA => CoA. GTP + Dephospho-CoA <=> GDP + CoA (R12608, EC 2.7.1.237). Catalysed by GTP-dependent dephospho-CoA kinase: J0X27_07220.

[Reaction sequence 2 (genes listed for only part of it)]
1. L-Valine <=> 3-Methyl-2-oxobutanoic acid. L-Valine + 2-Oxoglutarate <=> 3-Methyl-2-oxobutanoic acid + L-Glutamate (R01214, EC 2.6.1.42). Catalysed by branched-chain amino acid aminotransferase: J0X27_01685, J0X27_11365, J0X27_11380.
2. 3-Methyl-2-oxobutanoic acid => 2-Dehydropantoate. Reaction R01226 (panB), as in step 1 of reaction sequence 1.
3. 2-Dehydropantoate <=> (R)-Pantoate. Reaction R02472 (J0X27_08820), as in step 2 of reaction sequence 1.
4. New starting compound: L-Aspartate => beta-Alanine. L-Aspartate <=> beta-Alanine + CO2 (R00489, EC 4.1.1.11). Catalysed by tyrosine decarboxylase / aspartate 1-decarboxylase: mfnA (J0X27_12215).
5. (R)-Pantoate + beta-Alanine => Pantothenate. Reaction R02473. No gene is listed for this step.

[Further reactions]
* 3-Aminopropanal => beta-Alanine. 3-Aminopropanal + NAD+ + H2O <=> beta-Alanine + NADH + H+ (R00904, EC 1.2.1.3). Catalysed by aldehyde dehydrogenase (NAD+): J0X27_00170, J0X27_08345, J0X27_08370, J0X27_08495, J0X27_15135.
* Pyruvate => (S)-2-Acetolactate. (S)-2-Acetolactate + CO2 <=> 2 Pyruvate (R00226, EC 2.2.1.6). Catalysed by acetolactate synthase I/II/III large subunit: J0X27_07435, ilvB (J0X27_11735); acetolactate synthase I/III small subunit: ilvN (J0X27_11740).
* (S)-2-Acetolactate => (R)-2,3-Dihydroxy-3-methylbutanoate. (R)-2,3-Dihydroxy-3-methylbutanoate + NADP+ <=> (S)-2-Acetolactate + NADPH + H+ (R04439, EC 1.1.1.86). Catalysed by ketol-acid reductoisomerase: ilvC (J0X27_11745).
* (R)-2,3-Dihydroxy-3-methylbutanoate => 3-Methyl-2-oxobutanoic acid. (R)-2,3-Dihydroxy-3-methylbutanoate <=> 3-Methyl-2-oxobutanoic acid + H2O (R04441, EC 4.2.1.9). Catalysed by dihydroxy-acid dehydratase: ilvD (J0X27_17605).

The pathway described above: Pantothenate and CoA biosynthesis - Natrinema longum
KEGG pathway hlo00770
Class: Metabolism > Metabolism of cofactors and vitamins

[Modules complete in this genome]
* Valine/isoleucine biosynthesis, pyruvate => valine / 2-oxobutanoate => isoleucine (M00019)
* Coenzyme A biosynthesis, archaea, 2-oxoisovalerate => 4-phosphopantoate => CoA (M00914)
